5-deoxystrigol biosynthesis

Organism: Quercus suber
Source: CorkoakCyc enzyme list, placed on PMN pathways by enzyme name (computationally predicted pathway/genome database)

Identifier: PWY-7101
Pathway class: Plant Hormone Biosynthesis
Linked pathways: β-carotene -> β-carotene biosynthesis
Evidence in the reference record: computational

Summary (from the reference record of this pathway):
General Background Strigolactones are plant hormones that stimulate the branching and growth of symbiotic arbuscular mycorrhizal fungi, but inhibit plant shoot branching. They promote the probability of establishment of a symbiotic association between the plant and the fungi. The first strigolactone ((+)-strigol) was described from Gossypium hirsutum (cotton) infected by the root parasitic weeds Striga (witchweed) (hence the name). It has been shown that the seeds of the parasites germinated only if they were exposed to stimulant molecules present in the root exudate of the host. Although the nature of strigol was not understood at the time, it was observed that it was active at hormonal levels [PMID 17780042]. Discovery of additional strigolactones from other plants followed, such as sorgolactone from Sorghum bicolor, alectrol from Vigna unguiculata and (+)-orobanchol from Trifolium pratense (red clover). The real purpose of strigolactones, which was understood 40 years after the discovery of strigol, is to promote the formation of symbiotic associations known as arbuscular mycorrhiza, which consist of close interaction between the plants roots and Glomeromycota fungi [PMID 15944706, 16574693]. Arbuscular mycorrhiza, which are found in more than 80% of higher plant species, are one of the most ancient symbioses of land plants. The fungi acquire and deliver nutrients to the plants, which in return provide the fungi with carbohydrates produced by photosynthesis [PMID 15944687]. The lactones induce extensive hyphal branching in germinating spores of the fungi, which increases the chance of contact with the root and subsequently infecting it. The branching phenomenon has been known for more than 30 years before the identity of the chemical signal that promotes it has been traced to strigolactone. Since strigolactones are very labile and active at concentrations as low as picomolar, they are active only in close proximity to potential host roots, ensuring successful interaction between the fungi and the roots. About This Pathway Although the involvement of several dioxygenases in the pathway has been found earlier, full understanding of the earlier steps of the pathway leading to strigolactones biosynthesis was obtained only in 2012 [PMID 22422982]. The first committed step is catalyzed by a β-carotene isomerase, which converts the all-trans version of β-carotene to 9-cis-β-carotene. A dioxygenase, encoded by the CCD7 gene, cleaves this molecule between the 10' and 9' positions, producing 9-cis-10'-apo-β-carotenal (and releasing β-ionone). The key enzyme of the pathway, encoded by the CCD8 gene, catalyzes a complex reaction that involves the incorporation of two oxygen molecules and complete rearrangement, resulting in carlactone, a precursor of strigolactones that already contains some of the important structural features [PMID 22422982]. While the later steps of the pathway are not known yet, it has been proposed that only two additional steps may be necessary to obtain the synthesis of (+)-5-deoxystrigol [PMID 22422982].

Reactions in order:
1. β-carotene <=> 9-cis-β-carotene (EC 5.2.1.14; RXN-13641)
   enzyme: beta-carotene isomerase, encoded by LOC111996041, LOC112029435, LOC112029436, LOC112034272, LOC112016087
2. 9-cis-β-carotene + dioxygen => 9-cis-10'-apo-β-carotenal + β-ionone (EC 1.13.11.68; RXN-13642)
   enzyme: 9-cis-beta-carotene 9',10'-cleavage dioxygenase, encoded by LOC112025213, LOC111987800
3. 9-cis-10'-apo-β-carotenal + 2 dioxygen => carlactone + (2E,4E,6E)-7-hydroxy-4-methylhepta-2,4,6-trienal (EC 1.13.11.69; RXN-13643)
   no enzyme is linked to this step in the database
4. carlactone + dioxygen + an oxidized electron carrier => carlactone carboxylate + a reduced two electron carrier + H+ (RXN-13644)
   no enzyme is linked to this step in the database
5. carlactone carboxylate + an oxidized electron carrier + H+ => (+)-5-deoxystrigol + a reduced two electron carrier (RXN-13645)
   no enzyme is linked to this step in the database

Genes (7): LOC111996041, LOC112029435, LOC112029436, LOC112034272, LOC112016087, LOC112025213, LOC111987800
